superpathway of L-asparagine biosynthesis

Organism: Eutrema salsugineum
Source: EsalsugineumCyc enzyme list, placed on PMN pathways by enzyme name (computationally predicted pathway/genome database)
The source copy stores no step order; order and directions below are inferred from shared metabolites.

Identifier: PWY0-1325
Pathway class: L-asparagine Biosynthesis
Sub-pathways: L-asparagine biosynthesis II; L-asparagine biosynthesis I
Evidence in the reference record: computational

Summary (from the reference record of this pathway):
L-asparagine is synthesized in Escherichia coli from L-aspartate by either of two reactions, utilizing either L-glutamine or ammonia as the amino group donor. Both reactions are ATP driven and yield AMP and pyrophosphate.

The first reaction is catalyzed only by asparagine synthetase B, while the second reaction is catalyzed by both asparagine synthetase A and asparagine synthetase B,

Null mutations in both encoding genes, asnA and asnB, result in asparagine auxotrophy, as does a null mutation only in asnB under conditions of ammonia-limited growth. A null mutation only in asnA has no observable phenotype.

The only known role of asparagine in the metabolism of Escherichia coli is as a constituent of protein.

Review: Reitzer, L. (2004) "Biosynthesis of Glutamate, Aspartate, Asparagine, L-Alanine, and D-Alanine." EcoSal 3.6.1.3 [ECOSAL].

Reactions in order:
[L-asparagine biosynthesis II]
1. ATP + L-aspartate + ammonium => diphosphate + AMP + L-asparagine + H+ (EC 6.3.1.1; ASNSYNA-RXN)
   enzyme: asparagine synthetase, encoded by THHALV10013088M.G, THHALV10003890M.G, THHALV10003838M.G, THHALV10010235M.G
[L-asparagine biosynthesis I]
2. ATP + L-aspartate + L-glutamine + H2O => AMP + diphosphate + L-asparagine + L-glutamate + H+ (EC 6.3.5.4; ASNSYNB-RXN)
   enzyme: L-aspartate:L-glutamine amido-ligase (AMP-forming), encoded by THHALV10013088M.G, THHALV10003890M.G, THHALV10003838M.G, THHALV10010235M.G

Genes (4): THHALV10013088M.G, THHALV10003890M.G, THHALV10003838M.G, THHALV10010235M.G
